EMBL GEMs Mycobacterium holsaticum M7: Fatty acid activation
Organism: Mycobacterium holsaticum M7
6 reactions and 10 genes.
The model file names no subsystems; reactions are grouped by the subsystem or pathway that their identifiers have in BiGG, VMH, KEGG or MetaCyc, so a group may be only a fragment of its pathway.

reaction | equation | compartment | EC | gene rule | PMID
FACOAL160: Fatty acid  CoA ligase  hexadecanoate | ATP + CoA + Hexadecanoate (n-C16:0) -> AMP + Palmitoyl-CoA (n-C16:0CoA) + Diphosphate | cytosol | 6.2.1.3 | WP_069403263.1 or WP_069403283.1 or WP_069403989.1 or WP_069404762.1 or WP_069405472.1 or WP_069405651.1 or WP_069407489.1 or WP_069408087.1 or WP_084223175.1 | -
FACOAL161: Fatty acid  CoA ligase  hexadecenoate | ATP + CoA + Hexadecenoate (n-C16:1) -> AMP + Hexadecenoyl-CoA (n-C16:1CoA) + Diphosphate | cytosol | - | WP_069404762.1 or WP_069405472.1 or WP_069405651.1 or WP_069408087.1 or WP_084223175.1 | -
FACOAL180: Fatty acid  CoA ligase  octadecanoate | ATP + CoA + Octadecanoate (n-C18:0) -> AMP + Diphosphate + Stearoyl-CoA (n-C18:0CoA) | cytosol | 6.2.1.3 | WP_069405472.1 | -
FACOAL181: Fatty acid  CoA ligase  octadecenoate | ATP + CoA + Octadecenoate (n-C18:1) -> AMP + Octadecenoyl-CoA (n-C18:1CoA) + Diphosphate | cytosol | - | WP_069404762.1 or WP_069405472.1 or WP_069405651.1 or WP_069408066.1 or WP_069408087.1 or WP_084223175.1 | -
FACOAL200: Fatty-acid--CoA ligase | ATP + CoA + Arachidic acid -> AMP + Diphosphate + Arachidyl coenzyme A | cytosol | - | WP_069405472.1 | -
FACOAL80: Fatty-acid--CoA ligase (octanoate) | ATP + CoA + Octanoate (n-C8:0) -> AMP + Octanoyl-CoA (n-C8:0CoA) + Diphosphate | cytosol | 6.2.1.3 | WP_069403989.1 or WP_069405472.1 | -

Genes: WP_069403263.1, WP_069403283.1, WP_069403989.1, WP_069404762.1, WP_069405472.1, WP_069405651.1, WP_069407489.1, WP_069408087.1, WP_084223175.1, WP_069408066.1